Oxalate degradation in Amycolatopsis umgeniensis

Class: Metabolic intermediate degradation. Proteins placed by automatic annotation (unreviewed entries).

Sub-pathway: CO(2) and formate from oxalate
Step 1 of 2: formyl-CoA transferase (EC 2.8.3.16). Genes: frc (HDA45_000497, A0A841AV76)
  formyl-CoA + oxalate = oxalyl-CoA + formate [RHEA:16545]
